A KEGG organism pathway
Organism: Pseudomonas azerbaijanorientalis (Prokaryotes > Bacteria > other Gammaproteobacteria > Pseudomonas)
The steps and any description are KEGG's general ones. This genome's genes are matched to them by orthology.

Reaction sequence 1:
1) D-Fructose 6-phosphate => D-Glucosamine 6-phosphate. L-Glutamine + D-Fructose 6-phosphate <=> L-Glutamate + D-Glucosamine 6-phosphate (R00768, EC 2.6.1.16). Catalysed by glutamine---fructose-6-phosphate transaminase (isomerizing): glmS (KSS91_00595), KSS91_05685.
2) D-Glucosamine 6-phosphate <=> alpha-D-Glucosamine 1-phosphate. alpha-D-Glucosamine 1-phosphate <=> D-Glucosamine 6-phosphate (R02060, EC 5.4.2.10). Catalysed by phosphoglucosamine mutase: glmM (KSS91_04330).
3) alpha-D-Glucosamine 1-phosphate => N-Acetyl-alpha-D-glucosamine 1-phosphate. Acetyl-CoA + alpha-D-Glucosamine 1-phosphate <=> CoA + N-Acetyl-alpha-D-glucosamine 1-phosphate (R05332, EC 2.3.1.157). Catalysed by bifunctional UDP-N-acetylglucosamine pyrophosphorylase / glucosamine-1-phosphate N-acetyltransferase: glmU (KSS91_00605).
4) N-Acetyl-alpha-D-glucosamine 1-phosphate => UDP-N-acetyl-alpha-D-glucosamine. UTP + N-Acetyl-alpha-D-glucosamine 1-phosphate <=> Diphosphate + UDP-N-acetyl-alpha-D-glucosamine (R00416, EC 2.7.7.23). Catalysed by bifunctional UDP-N-acetylglucosamine pyrophosphorylase / glucosamine-1-phosphate N-acetyltransferase: glmU.
5) UDP-N-acetyl-alpha-D-glucosamine => UDP-N-acetyl-3-(1-carboxyvinyl)-D-glucosamine. Phosphoenolpyruvate + UDP-N-acetyl-alpha-D-glucosamine <=> UDP-N-acetyl-3-(1-carboxyvinyl)-D-glucosamine + Orthophosphate (R00660, EC 2.5.1.7). Catalysed by UDP-N-acetylglucosamine 1-carboxyvinyltransferase: murA (KSS91_04790).
6) UDP-N-acetyl-3-(1-carboxyvinyl)-D-glucosamine => UDP-N-acetylmuramate. UDP-N-acetylmuramate + NAD+ <=> UDP-N-acetyl-3-(1-carboxyvinyl)-D-glucosamine + NADH + H+ (R03191, EC 1.3.1.98). Catalysed by UDP-N-acetylmuramate dehydrogenase: murB (KSS91_21795). Alternatively: UDP-N-acetylmuramate + NADP+ <=> UDP-N-acetyl-3-(1-carboxyvinyl)-D-glucosamine + NADPH + H+ (R03192, EC 1.3.1.98). Catalysed by UDP-N-acetylmuramate dehydrogenase: murB.

Reaction sequence 2:
1) 1,6-Anhydro-N-acetyl-beta-muramate => N-Acetylmuramic acid 6-phosphate. ATP + 1,6-Anhydro-N-acetyl-beta-muramate + H2O <=> ADP + N-Acetylmuramic acid 6-phosphate (R12755, EC 2.7.1.170). Catalysed by anhydro-N-acetylmuramic acid kinase: KSS91_26080.
2) N-Acetylmuramic acid 6-phosphate => N-Acetylmuramate. N-Acetylmuramic acid 6-phosphate + H2O <=> N-Acetylmuramate + Orthophosphate (R11785, EC 3.1.3.105). Catalysed by N-acetyl-D-muramate 6-phosphate phosphatase: mupP (KSS91_07680).
3) N-Acetylmuramate => N-Acetylmuramic acid alpha-1-phosphate. N-Acetylmuramate + ATP <=> N-Acetylmuramic acid alpha-1-phosphate + ADP (R11024, EC 2.7.1.221). Catalysed by N-acetylmuramate 1-kinase: KSS91_17375, KSS91_26230.
4) N-Acetylmuramic acid alpha-1-phosphate => UDP-N-acetylmuramate. N-Acetylmuramic acid alpha-1-phosphate + UTP <=> UDP-N-acetylmuramate + Diphosphate (R11025, EC 2.7.7.99). Catalysed by N-acetyl-alpha-D-muramate 1-phosphate uridylyltransferase: KSS91_26225.

Reaction sequence 3:
1) alpha-D-Glucose => alpha-D-Glucose 6-phosphate. ATP + alpha-D-Glucose <=> ADP + alpha-D-Glucose 6-phosphate (R01786, EC 2.7.1.2). Catalysed by glucokinase: KSS91_22820.
2) alpha-D-Glucose 6-phosphate <=> D-Glucose 1-phosphate. D-Glucose 1-phosphate <=> alpha-D-Glucose 6-phosphate (R00959, EC 5.4.2.2). Catalysed by phosphoglucomutase: pgm (KSS91_14000); phosphomannomutase / phosphoglucomutase: KSS91_00120.
3) D-Glucose 1-phosphate <=> UDP-glucose. UTP + D-Glucose 1-phosphate <=> Diphosphate + UDP-glucose (R00289, EC 2.7.7.9). Catalysed by UTP--glucose-1-phosphate uridylyltransferase: galU (KSS91_09390), galU (KSS91_13265).

Reaction sequence 4:
1) D-Fructose 6-phosphate <=> D-Mannose 6-phosphate. D-Mannose 6-phosphate <=> D-Fructose 6-phosphate (R00772, EC 5.3.1.8). Catalysed by mannose-1-phosphate guanylyltransferase / mannose-6-phosphate isomerase: KSS91_08595, KSS91_23900.
2) D-Mannose 6-phosphate <=> D-Mannose 1-phosphate (R01818, EC 5.4.2.8). Catalysed by phosphomannomutase / phosphoglucomutase: KSS91_00120.
3) D-Mannose 1-phosphate <=> GDP-mannose. GTP + D-Mannose 1-phosphate <=> Diphosphate + GDP-mannose (R00885, EC 2.7.7.13). Catalysed by mannose-1-phosphate guanylyltransferase / mannose-6-phosphate isomerase: KSS91_08595, KSS91_23900.
4) GDP-mannose => GDP-4-dehydro-6-deoxy-D-mannose. GDP-mannose <=> GDP-4-dehydro-6-deoxy-D-mannose + H2O (R00888, EC 4.2.1.47). Catalysed by GDPmannose 4,6-dehydratase: gmd (KSS91_08600).
5) GDP-4-dehydro-6-deoxy-D-mannose => GDP-4-amino-4,6-dideoxy-alpha-D-mannose. GDP-4-amino-4,6-dideoxy-alpha-D-mannose + 2-Oxoglutarate <=> GDP-4-dehydro-6-deoxy-D-mannose + L-Glutamate (R10460, EC 2.6.1.102). Catalysed by perosamine synthetase: KSS91_21070.

Reaction sequence 5:
1) UDP-glucose => UDP-glucuronate. UDP-glucose + H2O + 2 NAD+ <=> UDP-glucuronate + 2 NADH + 2 H+ (R00286, EC 1.1.1.22). Catalysed by UDPglucose 6-dehydrogenase: KSS91_15565, KSS91_17700.
2) UDP-glucuronate <=> UDP-D-galacturonate (R01385, EC 5.1.3.6). Catalysed by UDP-glucuronate 4-epimerase: KSS91_16855, KSS91_17705.

Further reactions:
- UDP-glucose <=> UDP-alpha-D-galactose (R00291, EC 5.1.3.2). Catalysed by UDP-glucose 4-epimerase: galE (KSS91_09395), KSS91_25725.
- UDP-N-acetyl-alpha-D-glucosamine <=> UDP-N-acetyl-D-galactosamine (R00418, EC 5.1.3.7). Catalysed by UDP-N-acetylglucosamine/UDP-N-acetyl-alpha-D-glucosaminouronate 4-epimerase: tviC (KSS91_07755).
- N-Acetyl-D-glucosamine 6-phosphate => D-Glucosamine 6-phosphate. N-Acetyl-D-glucosamine 6-phosphate + H2O <=> D-Glucosamine 6-phosphate + Acetate (R02059, EC 3.5.1.25). Catalysed by N-acetylglucosamine-6-phosphate deacetylase: nagA (KSS91_05690).
- N-Acetyl-D-glucosamine => N-Acetyl-D-glucosamine 6-phosphate. Protein N(pi)-phospho-L-histidine + N-Acetyl-D-glucosamine <=> Protein histidine + N-Acetyl-D-glucosamine 6-phosphate (R05199, EC 2.7.1.193). Catalysed by N-acetylglucosamine PTS system EIICBA or EIICB component: nagE (KSS91_05675).
- N-Acetyl-D-glucosamine => N-Acetyl-alpha-D-glucosamine 1-phosphate. N-Acetyl-D-glucosamine + ATP <=> N-Acetyl-alpha-D-glucosamine 1-phosphate + ADP (R08968, EC 2.7.1.162, 2.7.1.-). Catalysed by N-acetylmuramate 1-kinase: KSS91_17375, KSS91_26230.
- Chitobiose => N-Acetyl-D-glucosamine. Chitobiose + H2O <=> 2 N-Acetyl-D-glucosamine (R00022, EC 3.2.1.52). Catalysed by beta-N-acetylhexosaminidase: nagZ (KSS91_09225).
- alpha-D-Glucose 6-phosphate <=> beta-D-Fructose 6-phosphate (R02740, EC 5.3.1.9). Catalysed by glucose-6-phosphate isomerase: pgi (KSS91_24680).
- alpha-D-Glucose 6-phosphate <=> D-Fructose 6-phosphate (R13199, EC 5.3.1.9). Catalysed by glucose-6-phosphate isomerase: pgi.
- D-Glucose 1-phosphate <=> CDP-glucose. CTP + D-Glucose 1-phosphate <=> Diphosphate + CDP-glucose (R00956, EC 2.7.7.33). Catalysed by glucose-1-phosphate cytidylyltransferase: rfbF (KSS91_21090).
- D-Glucose 1-phosphate => dTDP-glucose. dTTP + D-Glucose 1-phosphate <=> Diphosphate + dTDP-glucose (R02328, EC 2.7.7.24). Catalysed by glucose-1-phosphate thymidylyltransferase: rfbA (KSS91_07875).
- GDP-mannose => GDP-D-mannuronate. GDP-mannose + H2O + 2 NAD+ <=> GDP-D-mannuronate + 2 NADH + 2 H+ (R00880, EC 1.1.1.132). Catalysed by GDP-mannose 6-dehydrogenase: KSS91_23845.
- D-Fructose => D-Fructose 6-phosphate. ATP + D-Fructose <=> ADP + D-Fructose 6-phosphate (R00760, EC 2.7.1.4). Catalysed by fructokinase: KSS91_13780.

Compounds on the reference map, across all species:
UDP-glucose; D-Glucose; UDP-N-acetyl-alpha-D-glucosamine; UDP-alpha-D-galactose; D-Fructose 6-phosphate; D-Fructose; GDP-mannose; D-Glucose 1-phosphate; CMP-N-acetylneuraminate; N-Acetyl-D-glucosamine; D-Mannose; UDP-glucuronate; D-Xylose; UDP-D-xylose; D-Glucuronate; UDP-N-acetyl-D-galactosamine; D-Arabinose; L-Arabinose; alpha-D-Glucose; N-Acetylneuraminate; D-Mannose 6-phosphate; GDP-L-fucose; D-Glucosamine; D-Galacturonate; D-Glucosamine 6-phosphate; N-Acetyl-D-glucosamine 6-phosphate; GDP-glucose; alpha-D-Galactose 1-phosphate; Chitin; ADP-glucose; CDP-glucose; UDP-D-galacturonate; D-Mannose 1-phosphate; N-Acetyl-D-mannosamine; alpha-D-Glucose 6-phosphate; Pectin; Chitosan; UDP-L-arabinose; GDP-D-mannuronate; alpha-D-Galactose; Ferricytochrome b5; Ferrocytochrome b5; L-Fucose; UDP-N-acetylmuramate; N-Acetyl-D-galactosamine; UDP-N-acetyl-D-mannosamine; CDP-4-dehydro-6-deoxy-D-glucose; GDP-4-dehydro-6-deoxy-D-mannose; UDP-apiose; Chitobiose; CDP-abequose; UDP-L-rhamnose; GDP-L-galactose; 1,4-beta-D-Xylan; Arabinan; N-Acetylmuramate; GDP-6-deoxy-D-talose; L-Fucose 1-phosphate; GDP-6-deoxy-D-mannose; N-Glycoloyl-neuraminate; CDP-3,6-dideoxy-D-glucose; CDP-3,6-dideoxy-D-mannose; CMP-N-glycoloylneuraminate; UDP-alpha-D-galactofuranose; beta-L-Arabinose 1-phosphate; 1-Phospho-alpha-D-galacturonate; UDP-4-dehydro-6-deoxy-D-glucose; N-Acetyl-D-mannosamine 6-phosphate; CDP-4-dehydro-3,6-dideoxy-D-glucose; N-Acetyl-alpha-D-glucosamine 1-phosphate; UDP-N-acetyl-2-amino-2-deoxy-D-glucuronate; UDP-2-acetamido-4-dehydro-2,6-dideoxyglucose; UDP-2-acetamido-4-amino-2,4,6-trideoxy-alpha-D-glucose; UDP-N-acetyl-3-(1-carboxyvinyl)-D-glucosamine; D-Glucuronate 1-phosphate; D-Glucosaminide; alpha-D-Glucosamine 1-phosphate; UDP-N-acetyl-D-mannosaminouronate; N-Acetylneuraminate 9-phosphate; D-Galactosamine 6-phosphate; UDP-6-sulfoquinovose; UDP-N-acetyl-D-galactosaminuronic acid; GDP-L-gulose; UDP-L-Ara4N; UDP-L-Ara4FN; UDP-L-Ara4O; Undecaprenyl phosphate alpha-L-Ara4FN; Undecaprenyl phosphate alpha-L-Ara4N; alpha-D-Arabinopyranose 1-phosphate; N-Acetylmuramic acid 6-phosphate; GDP-D-arabinopyranose; CDP-4-dehydro-3,6-dideoxy-D-glucose epimer; CDP-ascarylose; UDP-4-keto-rhamnose; N-Acetyl-alpha-D-galactosamine 1-phosphate; UDP-L-arabinofuranose; UDP-2,3-diacetamido-2,3-dideoxy-alpha-D-glucuronate; UDP-2,3-diacetamido-2,3-dideoxy-alpha-D-mannuronate; 1,6-Anhydro-N-acetyl-beta-muramate; UDP-2-acetamido-2,6-dideoxy-beta-L-arabino-hexos-4-ulose; UDP-4-amino-4,6-dideoxy-N-acetyl-beta-L-altrosamine; UDP-2,4-bis(acetamido)-2,4,6-trideoxy-beta-L-altropyranose; 2,4-Bis(acetamido)-2,4,6-trideoxy-beta-L-altropyranose; Pseudaminic acid; CMP-pseudaminic acid; UDP-N,N'-diacetylbacillosamine; UDP-2-acetamido-3-amino-2,3-dideoxy-alpha-D-glucuronate; UDP-2-acetamido-2-deoxy-alpha-D-ribo-hex-3-uluronate; N,N'-Diacetyllegionaminate; CMP-N,N'-diacetyllegionaminate; 2,4-Diacetamido-2,4,6-trideoxy-D-mannopyranose; GDP-4-amino-4,6-dideoxy-alpha-D-mannose; GDP-4-acetamido-4,6-dideoxy-alpha-D-mannose; 3-Deoxy-D-glycero-D-galacto-non-2-ulopyranosonate; N-Acetylmuramic acid alpha-1-phosphate; 3-Deoxy-D-glycero-D-galacto-non-2-ulopyranosonate 9-phosphate; CMP-3-deoxy-D-glycero-D-galacto-non-2-ulopyranosonate; alpha-D-Galactosamine 1-phosphate

The pathway described above: Amino sugar and nucleotide sugar metabolism - Pseudomonas azerbaijanorientalis
KEGG pathway paze00520
Class: Metabolism > Carbohydrate metabolism

Modules complete in this genome:
- UDP-Glc biosynthesis, Glc => UDP-Glc (M00549)
- UDP-GlcNAc biosynthesis, prokaryotes, Fru-6P => UDP-GlcNAc (M00909)
- UDP-MurNAc biosynthesis, Fru-6P => UDP-MurNAc (M00995)
- UDP-GlcA/GalA biosynthesis, UDP-Glc => UDP-GlcA => UDP-GalA (M00999)
- GDP-D-Rha4N biosynthesis, Fru-6P => GDP-D-Rha4N (M01006)
- UDP-MurNAc biosynthesis, anhMurNAc => UDP-MurNAc (M00996)
- GDP-Man biosynthesis, Fru-6P => GDP-Man (M01000)

Related pathways:
- Glycolysis / Gluconeogenesis; Pentose and glucuronate interconversions; Fructose and mannose metabolism; Galactose metabolism; Ascorbate and aldarate metabolism; Starch and sucrose metabolism; Polyketide sugar unit biosynthesis; Acarbose and validamycin biosynthesis; Lipopolysaccharide biosynthesis; Peptidoglycan biosynthesis
